AMP biosynthesis via salvage pathway in Leiothrix lutea

Class: Purine metabolism. Proteins placed by automatic annotation (unreviewed entries).

Sub-pathway: AMP from adenosine
Step 1 of 1: adenosine kinase (EC 2.7.1.20). Genes: Adk (LEILUT_R13435, A0A7L1ZD02)
  adenosine + ATP = AMP + ADP + H(+) [RHEA:20824]
